A KEGG organism pathway
Organism: Buchananella felis (Prokaryotes > Bacteria > Actinomycetota > Buchananella)
Projected from a reference pathway through KEGG orthologs, so not all of it need apply to this organism.
Only part of this genome's gene assignments is listed here.

Reaction sequence 1:
(1) ADP => dADP. dADP + Thioredoxin disulfide + H2O <=> Thioredoxin + ADP (R02017, EC 1.17.4.1). Catalysed by ribonucleoside-diphosphate reductase alpha chain: nrdE (ABYF36_04730); ribonucleoside-diphosphate reductase beta chain: nrdF (ABYF36_04760).
(2) dADP => dATP. ATP + dADP <=> ADP + dATP (R01137, EC 2.7.4.6). Catalysed by nucleoside-diphosphate kinase: ndk (ABYF36_00740).
(3) New starting compound: GDP => dGDP. dGDP + Thioredoxin disulfide + H2O <=> GDP + Thioredoxin (R02019, EC 1.17.4.1). Catalysed by ribonucleoside-diphosphate reductase alpha chain: nrdE; ribonucleoside-diphosphate reductase beta chain: nrdF.
(4) dGDP => dGTP. ATP + dGDP <=> ADP + dGTP (R01857, EC 2.7.4.6). Catalysed by nucleoside-diphosphate kinase: ndk.
(5) New starting compound: CDP => dCDP. dCDP + Thioredoxin disulfide + H2O <=> Thioredoxin + CDP (R02024, EC 1.17.4.1). Catalysed by ribonucleoside-diphosphate reductase alpha chain: nrdE; ribonucleoside-diphosphate reductase beta chain: nrdF.
(6) dCDP <=> dCTP. ATP + dCDP <=> ADP + dCTP (R02326, EC 2.7.4.6). Catalysed by nucleoside-diphosphate kinase: ndk.
(7) New starting compound: UDP => dUDP. dUDP + Thioredoxin disulfide + H2O <=> Thioredoxin + UDP (R02018, EC 1.17.4.1). Catalysed by ribonucleoside-diphosphate reductase alpha chain: nrdE; ribonucleoside-diphosphate reductase beta chain: nrdF.
(8) dUDP <=> dUTP. ATP + dUDP <=> ADP + dUTP (R02331, EC 2.7.4.6). Catalysed by nucleoside-diphosphate kinase: ndk.

Reaction sequence 2 (genes listed for only part of it):
(1) UDP => dUDP. Reaction R02018 (nrdE, nrdF), as in step 7 of reaction sequence 1.
(2) dUDP <=> dUTP. Reaction R02331 (ndk), as in step 8 of reaction sequence 1.
(3) dUTP => dUMP. Reaction R02100.
(4) dUMP => dTMP. Reaction R02101 or R06613.
(5) dTMP => dTDP. ATP + dTMP <=> ADP + dTDP (R02094, EC 2.7.4.9). Catalysed by dTMP kinase: tmk (ABYF36_03870).
(6) dTDP <=> dTTP. ATP + dTDP <=> ADP + dTTP (R02093, EC 2.7.4.6). Catalysed by nucleoside-diphosphate kinase: ndk.

Reaction sequence 3 (genes listed for only part of it):
(1) UMP <=> UDP. ATP + UMP <=> ADP + UDP (R00158, EC 2.7.4.22). Catalysed by uridylate kinase: pyrH (ABYF36_00610).
(2) UDP <=> UTP. ATP + UDP <=> ADP + UTP (R00156, EC 2.7.4.6). Catalysed by nucleoside-diphosphate kinase: ndk.
(3) UTP => CTP. Reaction R00571 or R00573.
(4) CTP <=> CDP. ATP + CDP <=> ADP + CTP (R00570, EC 2.7.4.6). Catalysed by nucleoside-diphosphate kinase: ndk.

Further reactions:
* L-Glutamine => Carbamoyl phosphate. 2 ATP + L-Glutamine + HCO3- + H2O <=> 2 ADP + Orthophosphate + L-Glutamate + Carbamoyl phosphate (R00575, EC 6.3.5.5). Catalysed by carbamoyl-phosphate synthase large subunit: carB (ABYF36_08625).
* Orotate + 5-Phospho-alpha-D-ribose 1-diphosphate <=> Orotidine 5'-phosphate. Orotidine 5'-phosphate + Diphosphate <=> Orotate + 5-Phospho-alpha-D-ribose 1-diphosphate (R01870, EC 2.4.2.10). Catalysed by orotate phosphoribosyltransferase: pyrE (ABYF36_03360).
* Orotidine 5'-phosphate => UMP. Orotidine 5'-phosphate <=> UMP + CO2 (R00965, EC 4.1.1.23). Catalysed by orotidine-5'-phosphate decarboxylase: pyrF (ABYF36_08630).
* Uracil => UMP. UMP + Diphosphate <=> Uracil + 5-Phospho-alpha-D-ribose 1-diphosphate (R00966, EC 2.4.2.9). Catalysed by uracil phosphoribosyltransferase: upp (ABYF36_05085); pyrimidine operon attenuation protein / uracil phosphoribosyltransferase: pyrR (ABYF36_08605).
* dUMP => dUDP. ATP + dUMP <=> ADP + dUDP (R02098, EC 2.7.4.9). Catalysed by dTMP kinase: tmk.
* CMP <=> CDP. ATP + CMP <=> ADP + CDP (R00512, EC 2.7.4.25). Catalysed by CMP/dCMP kinase: cmk (ABYF36_08985).
* dCMP <=> dCDP. ATP + dCMP <=> ADP + dCDP (R01665, EC 2.7.4.25). Catalysed by CMP/dCMP kinase: cmk.
* 2'-Deoxy-5-hydroxymethylcytidine-5'-diphosphate => 2'-Deoxy-5-hydroxymethylcytidine-5'-triphosphate. 2'-Deoxy-5-hydroxymethylcytidine-5'-diphosphate + ATP <=> 2'-Deoxy-5-hydroxymethylcytidine-5'-triphosphate + ADP (R00139, EC 2.7.4.6). Catalysed by nucleoside-diphosphate kinase: ndk.
* Deoxycytidine => Deoxyuridine. Deoxycytidine + H2O <=> Deoxyuridine + Ammonia (R02485, EC 3.5.4.5). Catalysed by cytidine deaminase: ABYF36_06490.
* dCTP => dUTP. dCTP + H2O <=> dUTP + Ammonia (R02325, EC 3.5.4.13). Catalysed by dCTP deaminase: dcd (ABYF36_05215).
* Cytidine => Uridine. Cytidine + H2O <=> Uridine + Ammonia (R01878, EC 3.5.4.5). Catalysed by cytidine deaminase: ABYF36_06490.

Name of this pathway: Pyrimidine metabolism - Buchananella felis
KEGG pathway bfy00240
Class: Metabolism > Nucleotide metabolism

Modules complete in this genome:
* Deoxyribonucleotide biosynthesis, ADP/GDP/CDP/UDP => dATP/dGTP/dCTP/dUTP (M00053)
